One subsystem of Path2Models BMID000000140474, a genome-scale metabolic model of Caldicellulosiruptor hydrothermalis (strain DSM 18901 / VKM B-2411 / 108): 21 reactions and 30 genes.
The model assigns no subsystems; reactions are grouped by the KEGG pathway of their KEGG reaction, so a group may be only a fragment of its pathway. Arrows are two-way because the pipeline did not curate directions.

1. (S)-malate hydro-lyase (fumarate-forming), EC 4.2.1.2
   H2O + fumarate(2-) ⇌ (S)-malate  (intracellular)
   Genes: Calhy_2159 or Calhy_2602 or MetaCyc_GHA8_2664_MONOMER

2. (S)-malate:NAD+ oxidoreductase, EC 1.1.1.299, 1.1.1.37, 1.1.1.38
   H(+) + NADH(2-) + oxaloacetate ⇌ NAD(+) + (S)-malate  (intracellular)
   Genes: MetaCyc_GHA8_890_MONOMER

3. enzyme N6-(dihydrolipoyl)lysine:NAD+ oxidoreductase, EC 1.8.1.4
   H(+) + NADH(2-) + Enzyme N6-(lipoyl)lysine ⇌ dihydrolipoylprotein + NAD(+)  (intracellular)
   Genes: Calhy_1966 or Calhy_1638 or Calhy_1639 or Calhy_1640 or Calhy_1641 or Calhy_1965 or Calhy_1967 or Calhy_1041 or Calhy_1042 or Calhy_1813 or Calhy_1814 or Calhy_1815 or Calhy_1816

4. acetyl-CoA:enzyme N6-(dihydrolipoyl)lysine S-acetyltransferase, EC 2.3.1.12
   dihydrolipoylprotein + acetyl-CoA(4-) ⇌ CoA + [Dihydrolipoyllysine-residue acetyltransferase] S-acetyldihydrolipoyllysine  (intracellular)
   Genes: Calhy_1967 or Calhy_1966 or Calhy_1041 or Calhy_1042 or Calhy_1813 or Calhy_1814 or Calhy_1815 or Calhy_1816

5. R03270, EC 1.2.4.1
   H(+) + [Dihydrolipoyllysine-residue acetyltransferase] S-acetyldihydrolipoyllysine + Thiamine diphosphate ⇌ 2-Hydroxyethyl-ThPP + Enzyme N6-(lipoyl)lysine  (intracellular)
   Genes: Calhy_1966 or Calhy_1967 or Calhy_1041 or Calhy_1042 or Calhy_1813 or Calhy_1814 or Calhy_1815 or Calhy_1816

6. pyruvate:thiamin diphosphate acetaldehydetransferase (decarboxylating), EC 1.2.4.1, 2.2.1.6, 4.1.1.1
   H(+) + H(+) + pyruvate + Thiamine diphosphate ⇌ CO(2) + 2-Hydroxyethyl-ThPP  (intracellular)
   Genes: Calhy_1989 or Calhy_2167 or Calhy_2168 or Calhy_1966 or Calhy_1967 or Calhy_1041 or Calhy_1042 or Calhy_1813 or Calhy_1814 or Calhy_1815 or Calhy_1816

7. GTP:oxaloacetate carboxy-lyase (adding GTP;phosphoenolpyruvate-forming), EC 4.1.1.32
   H(+) + oxaloacetate + GTP ⇌ CO(2) + GDP(2-) + phosphoenolpyruvate  (intracellular)
   Genes: Calhy_2257 or MetaCyc_GHA8_2319_MONOMER

8. ITP:oxaloacetate carboxy-lyase (adding ITP; phosphoenolpyruvate-forming), EC 4.1.1.32, 4.1.1.49
   H(+) + CO(2) + phosphoenolpyruvate + IDP ⇌ ITP(3-) + oxaloacetate  (intracellular)
   Genes: Calhy_2257

9. ATP:oxaloacetate carboxy-lyase (transphosphorylating;phosphoenolpyruvate-forming), EC 4.1.1.49
   CO(2) + ADP + phosphoenolpyruvate ⇌ ATP + oxaloacetate  (intracellular)
   Genes: Calhy_2257

10. Pyruvate:carbon-dioxide ligase (ADP-forming), EC 6.4.1.1
   pyruvate + ATP + bicarbonate ⇌ H(+) + oxaloacetate + ADP + phosphate  (intracellular)
   Genes: Calhy_0453 or Calhy_1407

11. acetyl-CoA:oxaloacetate C-acetyltransferase (thioester-hydrolysing), EC 2.3.3.1, 2.3.3.3, 4.1.3.7
   H2O + acetyl-CoA(4-) + oxaloacetate ⇌ H(+) + CoA + citrate  (intracellular)

12. citrate hydro-lyase (cis-aconitate-forming), EC 4.2.1.3, 4.2.1.4
   H2O + cis-aconitate(3-) ⇌ citrate  (intracellular)
   Genes: Calhy_2131 or MetaCyc_GHA8_2186_MONOMER

13. pyruvate:ferredoxin 2-oxidoreductase (CoA-acetylating), EC 1.2.7.-, 1.2.7.1
   H(+) + CO(2) + reduced ferredoxin + acetyl-CoA(4-) ⇌ CoA + oxidized ferredoxin + pyruvate  (intracellular)
   Genes: Calhy_1041 or Calhy_1042 or Calhy_1813 or Calhy_1814 or Calhy_1815 or Calhy_1816 or Calhy_1966 or Calhy_1967 or MetaCyc_GHA8_1067_MONOMER or MetaCyc_GHA8_1861_MONOMER or MetaCyc_GHA8_1862_MONOMER

14. 2-oxoglutarate:ferredoxin oxidoreductase (decarboxylating), EC 1.2.7.3
   2 H(+) + CO(2) + 2 reduced ferredoxin + succinyl-CoA(5-) ⇌ CoA + 2 oxidized ferredoxin + 2-oxoglutarate  (intracellular)
   Genes: Calhy_1638 or Calhy_1639 or Calhy_1640 or Calhy_1641 or Calhy_1966

15. Isocitrate:NAD+ oxidoreductase (decarboxylating), EC 1.1.1.286, 1.1.1.41
   NAD(+) + isocitrate(3-) ⇌ NADH(2-) + CO(2) + 2-oxoglutarate  (intracellular)
   Genes: Calhy_2130

16. R00621, EC 1.2.4.2
   2 H(+) + 2-oxoglutarate + Thiamine diphosphate ⇌ CO(2) + 3-Carboxy-1-hydroxypropyl-ThPP  (intracellular)
   Genes: Calhy_1638 or Calhy_1639 or Calhy_1640 or Calhy_1641 or Calhy_1966

17. R03316, EC 1.2.4.2
   [Dihydrolipoyllysine-residue succinyltransferase] S-succinyldihydrolipoyllysine + Thiamine diphosphate ⇌ 3-Carboxy-1-hydroxypropyl-ThPP + Enzyme N6-(lipoyl)lysine  (intracellular)
   Genes: Calhy_1638 or Calhy_1639 or Calhy_1640 or Calhy_1641 or Calhy_1966

18. oxalosuccinate carboxy-lyase (2-oxoglutarate-forming), EC 1.1.1.41, 1.1.1.42, 4.1.1.-
   H(+) + oxalatosuccinate(3-) ⇌ CO(2) + 2-oxoglutarate  (intracellular)
   Genes: Calhy_2130

19. succinyl-CoA:enzyme N6-(dihydrolipoyl)lysine S-succinyltransferase, EC 2.3.1.61
   dihydrolipoylprotein + succinyl-CoA(5-) ⇌ CoA + [Dihydrolipoyllysine-residue succinyltransferase] S-succinyldihydrolipoyllysine  (intracellular)
   Genes: Calhy_1638 or Calhy_1639 or Calhy_1640 or Calhy_1641 or Calhy_1966

20. isocitrate hydro-lyase (cis-aconitate-forming), EC 4.2.1.3
   H2O + cis-aconitate(3-) ⇌ isocitrate(3-)  (intracellular)
   Genes: Calhy_2131

21. Isocitrate:NADP+ oxidoreductase, EC 1.1.1.42
   H(+) + oxalatosuccinate(3-) + NADPH ⇌ NADP(+) + isocitrate(3-)  (intracellular)
   Genes: Calhy_2130

Genes: Calhy_1967, Calhy_1966, Calhy_1041, Calhy_1042, Calhy_1813, Calhy_1814, Calhy_1815, Calhy_1816, Calhy_1638, Calhy_1639, Calhy_1640, Calhy_1641, Calhy_1965, Calhy_2257, MetaCyc_GHA8_2319_MONOMER, MetaCyc_GHA8_1067_MONOMER, MetaCyc_GHA8_1861_MONOMER, MetaCyc_GHA8_1862_MONOMER, Calhy_2130, Calhy_2159, Calhy_2602, MetaCyc_GHA8_2664_MONOMER, Calhy_2131, MetaCyc_GHA8_2186_MONOMER, Calhy_1989, Calhy_2167, Calhy_2168, Calhy_0453, Calhy_1407, MetaCyc_GHA8_890_MONOMER

Subsystem: Citrate cycle (TCA cycle)